Organism: Mus musculus (translated from human by orthology)

Regulation collected from pathway and interaction resources:
- Ar (Androgen receptor) regulates transcription of [this gene product] [HTRIdb; PMID 20610535]
- Btf3 (Transcription factor BTF3) induces transcription of [this gene product] [TRRUST; PMID 17312387]
- Foxp3 (Forkhead box protein P3) regulates transcription of [this gene product] [HTRIdb; PMID 20554955]

Target: Hpse2
Identifier: B2RY83
Protein name: Inactive heparanase-2